Organism: Mus musculus (translated from human by orthology)
Evidence: text mining, prediction, high-throughput screens or automatic expansion of pathway diagrams; not curated as such by hand

Text-mined or predicted regulation:
1. Ar (Androgen receptor) regulates transcription of [this gene product] [HTRIdb, ReMap, DoRothEA confidence D; PMID 20610535]
2. Transcription factors without a cited paper, each regulates transcription of [this gene product]: Ahr, Arnt, Bmal1, Cebpb, Clock, Elf3, Esrra, Fosl2, Foxo1, Hhex, Hif1a, Klf3, Lef1, Myod1, Nr2f6, Nr3c1, Onecut1, Pgr, Rxra, Snai2, Tcf4, Tead4, Tp73, Twist1, Znf143, Znf592 [ReMap, DoRothEA confidence D]; Batf, Bcl11a, Bcl3, E2f6, Ebf1, Ep300, Irf4, Mef2a, Pax5, Srf, Tcf12, Yy1 [ENCODE-distal]; Cebpa, E2f1, Gata2, Hnf4a, Prdm14, Runx1, Stat1 [PAZAR, DoRothEA confidence D]; Ctcf, Fos, Gata3, Tfap2c, Tp53 [PAZAR, ReMap, DoRothEA confidence B]; Egr1, Spi1 [ENCODE-distal, PAZAR, DoRothEA confidence D]; Foxa1 [ARACNe-GTEx, PAZAR, ReMap, DoRothEA confidence B]; Nfic, Six2 [JASPAR, ReMap, DoRothEA confidence C]; Tp63 [ARACNe-GTEx, JASPAR, ReMap, DoRothEA confidence B]

Target: Thsd4
Identifier: Q3UTY6
Protein name: Thrombospondin type-1 domain-containing protein 4